# Pyrimidine metabolism - Pusillimonas sp. T7-7
KEGG pathway put00240
Organism: Pusillimonas sp. T7-7 (Prokaryotes > Bacteria > Betaproteobacteria > Pusillimonas)
The steps and any description are KEGG's general ones. This genome's genes are matched to them by orthology.
Only part of this genome's gene assignments is listed here.
Class: Metabolism > Nucleotide metabolism

## Pyrimidine deoxyribonucleotide biosynthesis, UDP => dTTP (module M00938, complete in this genome)
(1) UDP => dUDP. dUDP + Thioredoxin disulfide + H2O <=> Thioredoxin + UDP (R02018, EC 1.17.4.1). Catalysed by ribonucleoside-diphosphate reductase beta chain: PT7_3521.
(2) dUDP <=> dUTP. ATP + dUDP <=> ADP + dUTP (R02331, EC 2.7.4.6). Catalysed by nucleoside-diphosphate kinase: PT7_1404.
(3) dUTP => dUMP. dUTP + H2O <=> dUMP + Diphosphate (R02100, EC 3.6.1.23). Catalysed by dUTP diphosphatase: PT7_0712.
(4) dUMP => dTMP. dUMP + 5,10-Methylenetetrahydrofolate <=> Dihydrofolate + dTMP (R02101, EC 2.1.1.45). Catalysed by thymidylate synthase: PT7_2149.
(5) dTMP => dTDP. ATP + dTMP <=> ADP + dTDP (R02094, EC 2.7.4.9). Catalysed by dTMP kinase: PT7_1058.
(6) dTDP <=> dTTP. ATP + dTDP <=> ADP + dTTP (R02093, EC 2.7.4.6). Catalysed by nucleoside-diphosphate kinase: PT7_1404.

## Pyrimidine ribonucleotide biosynthesis, UMP => UDP/UTP,CDP/CTP (module M00052, complete in this genome)
(1) UMP <=> UDP. ATP + UMP <=> ADP + UDP (R00158, EC 2.7.4.22). Catalysed by uridylate kinase: PT7_1028.
(2) UDP <=> UTP. ATP + UDP <=> ADP + UTP (R00156, EC 2.7.4.6). Catalysed by nucleoside-diphosphate kinase: PT7_1404.
(3) UTP => CTP. ATP + UTP + Ammonia <=> ADP + Orthophosphate + CTP (R00571, EC 6.3.4.2). Catalysed by CTP synthase: PT7_1658. Alternatively: ATP + UTP + L-Glutamine + H2O <=> ADP + Orthophosphate + CTP + L-Glutamate (R00573, EC 6.3.4.2). Catalysed by CTP synthase: PT7_1658.
(4) CTP <=> CDP. ATP + CDP <=> ADP + CTP (R00570, EC 2.7.4.6). Catalysed by nucleoside-diphosphate kinase: PT7_1404.

## De novo pyrimidine biosynthesis, glutamine (+ PRPP) => UMP (module M00051, partly present)
(1) L-Glutamine => Carbamoyl phosphate. 2 ATP + L-Glutamine + HCO3- + H2O <=> 2 ADP + Orthophosphate + L-Glutamate + Carbamoyl phosphate (R00575, EC 6.3.5.5). Catalysed by carbamoyl-phosphate synthase large subunit: PT7_0100; carbamoyl-phosphate synthase small subunit: PT7_0099.
(2) Carbamoyl phosphate => N-Carbamoyl-L-aspartate. Carbamoyl phosphate + L-Aspartate <=> Orthophosphate + N-Carbamoyl-L-aspartate (R01397, EC 2.1.3.2). Catalysed by aspartate carbamoyltransferase catalytic subunit: PT7_1358.
(3) N-Carbamoyl-L-aspartate <=> (S)-Dihydroorotate. (S)-Dihydroorotate + H2O <=> N-Carbamoyl-L-aspartate (R01993, EC 3.5.2.3). Catalysed by dihydroorotase: PT7_0002.
(4) (S)-Dihydroorotate <=> Orotate. (S)-Dihydroorotate + Quinone <=> Orotate + Hydroquinone (R01868, EC 1.3.5.2). Catalysed by dihydroorotate dehydrogenase: PT7_1981.
(5) Orotate + 5-Phospho-alpha-D-ribose 1-diphosphate <=> Orotidine 5'-phosphate. Orotidine 5'-phosphate + Diphosphate <=> Orotate + 5-Phospho-alpha-D-ribose 1-diphosphate (R01870, EC 2.4.2.10). Catalysed by orotate phosphoribosyltransferase: PT7_2398.
(6) Orotidine 5'-phosphate => UMP. Orotidine 5'-phosphate <=> UMP + CO2 (R00965, EC 4.1.1.23). Catalysed by orotidine-5'-phosphate decarboxylase: PT7_3637.

## Pyrimidine degradation, uracil => beta-alanine, thymine => 3-aminoisobutanoate (module M00046, partly present)
(1) Uracil <=> 5,6-Dihydrouracil. Reaction R00978 or R00977.
(2) 5,6-Dihydrouracil <=> 3-Ureidopropionate. 5,6-Dihydrouracil + H2O <=> 3-Ureidopropionate (R02269, EC 3.5.2.2). Catalysed by dihydropyrimidinase: PT7_2995.
(3) 3-Ureidopropionate => beta-Alanine. 3-Ureidopropionate + H2O <=> beta-Alanine + CO2 + Ammonia (R00905, EC 3.5.1.6). Catalysed by beta-ureidopropionase / N-carbamoyl-L-amino-acid hydrolase: PT7_3197.
(4) New starting compound: Thymine <=> (R)-5,6-Dihydrothymine. Reaction R01415 or R11026.
(5) (R)-5,6-Dihydrothymine <=> (R)-3-Ureidoisobutyrate. (R)-5,6-Dihydrothymine + H2O <=> (R)-3-Ureidoisobutyrate (R03055, EC 3.5.2.2). Catalysed by dihydropyrimidinase: PT7_2995.
(6) (R)-3-Ureidoisobutyrate => (R)-3-Amino-2-methylpropanoate. (R)-3-Ureidoisobutyrate + H2O <=> (R)-3-Amino-2-methylpropanoate + CO2 + Ammonia (R04666, EC 3.5.1.6). Catalysed by beta-ureidopropionase / N-carbamoyl-L-amino-acid hydrolase: PT7_3197.

## Deoxyribonucleotide biosynthesis, ADP/GDP/CDP/UDP => dATP/dGTP/dCTP/dUTP (module M00053, partly present)
(1) ADP => dADP. dADP + Thioredoxin disulfide + H2O <=> Thioredoxin + ADP (R02017, EC 1.17.4.1). Catalysed by ribonucleoside-diphosphate reductase beta chain: PT7_3521.
(2) dADP => dATP. ATP + dADP <=> ADP + dATP (R01137, EC 2.7.4.6). Catalysed by nucleoside-diphosphate kinase: PT7_1404.
(3) New starting compound: GDP => dGDP. dGDP + Thioredoxin disulfide + H2O <=> GDP + Thioredoxin (R02019, EC 1.17.4.1). Catalysed by ribonucleoside-diphosphate reductase beta chain: PT7_3521.
(4) dGDP => dGTP. ATP + dGDP <=> ADP + dGTP (R01857, EC 2.7.4.6). Catalysed by nucleoside-diphosphate kinase: PT7_1404.
(5) New starting compound: CDP => dCDP. dCDP + Thioredoxin disulfide + H2O <=> Thioredoxin + CDP (R02024, EC 1.17.4.1). Catalysed by ribonucleoside-diphosphate reductase beta chain: PT7_3521.
(6) dCDP <=> dCTP. ATP + dCDP <=> ADP + dCTP (R02326, EC 2.7.4.6). Catalysed by nucleoside-diphosphate kinase: PT7_1404.
(7) New starting compound: UDP => dUDP. Reaction R02018 (PT7_3521), as in step 1 of module M00938.
(8) dUDP <=> dUTP. Reaction R02331 (PT7_1404), as in step 2 of module M00938.

## Further reactions
- Uracil => UMP. UMP + Diphosphate <=> Uracil + 5-Phospho-alpha-D-ribose 1-diphosphate (R00966, EC 2.4.2.9). Catalysed by uracil phosphoribosyltransferase: PT7_2063.
- UMP => Uridine. UMP + H2O <=> Uridine + Orthophosphate (R00963, EC 3.1.3.5). Catalysed by 5'/3'-nucleotidase: PT7_0969.
- dUMP => dUDP. ATP + dUMP <=> ADP + dUDP (R02098, EC 2.7.4.9). Catalysed by dTMP kinase: PT7_1058.
- dUMP => Deoxyuridine. dUMP + H2O <=> Deoxyuridine + Orthophosphate (R02102, EC 3.1.3.5). Catalysed by 5'/3'-nucleotidase: PT7_0969.
- dTMP => Thymidine. dTMP + H2O <=> Thymidine + Orthophosphate (R01569, EC 3.1.3.5). Catalysed by 5'/3'-nucleotidase: PT7_0969.
- dTTP => dTMP. dTTP + H2O <=> dTMP + Diphosphate (R11323, EC 3.6.1.-). Catalysed by nucleoside triphosphate pyrophosphatase: PT7_1562.
- UTP => UMP. UTP + H2O <=> UMP + Diphosphate (R00662, EC 3.6.1.-). Catalysed by nucleoside triphosphate pyrophosphatase: PT7_1562.
- UTP => dUTP. UTP + Formate <=> dUTP + CO2 + H2O (R11635, EC 1.1.98.6). Catalysed by ribonucleoside-triphosphate reductase (formate): PT7_0638.
- CTP => CMP. CTP + H2O <=> CMP + Diphosphate (R00515, EC 3.6.1.-). Catalysed by nucleoside triphosphate pyrophosphatase: PT7_1562.
- Cytosine => Uracil. Cytosine + H2O <=> Uracil + Ammonia (R00974, EC 3.5.4.1). Catalysed by cytosine/creatinine deaminase: PT7_1960.
- CMP => Cytidine. CMP + H2O <=> Cytidine + Orthophosphate (R00511, EC 3.1.3.5). Catalysed by 5'/3'-nucleotidase: PT7_0969.
- CMP <=> CDP. ATP + CMP <=> ADP + CDP (R00512, EC 2.7.4.25). Catalysed by CMP/dCMP kinase: PT7_1486.
- dCMP => Deoxycytidine. dCMP + H2O <=> Deoxycytidine + Orthophosphate (R01664, EC 3.1.3.5). Catalysed by 5'/3'-nucleotidase: PT7_0969.
- dCMP <=> dCDP. ATP + dCMP <=> ADP + dCDP (R01665, EC 2.7.4.25). Catalysed by CMP/dCMP kinase: PT7_1486.
- 2'-Deoxy-5-hydroxymethylcytidine-5'-diphosphate => 2'-Deoxy-5-hydroxymethylcytidine-5'-triphosphate. 2'-Deoxy-5-hydroxymethylcytidine-5'-diphosphate + ATP <=> 2'-Deoxy-5-hydroxymethylcytidine-5'-triphosphate + ADP (R00139, EC 2.7.4.6). Catalysed by nucleoside-diphosphate kinase: PT7_1404.
- dCTP => dUTP. dCTP + H2O <=> dUTP + Ammonia (R02325, EC 3.5.4.13). Catalysed by dCTP deaminase: PT7_2158.
- CTP => dCTP. CTP + Formate <=> dCTP + CO2 + H2O (R11636, EC 1.1.98.6). Catalysed by ribonucleoside-triphosphate reductase (formate): PT7_0638.
- 5-Methylcytosine => Thymine. 5-Methylcytosine + H2O <=> Thymine + Ammonia (R01411, EC 3.5.4.1). Catalysed by cytosine/creatinine deaminase: PT7_1960.
- 3'-UMP => Uridine. 3'-UMP + H2O <=> Uridine + Orthophosphate (R01877, EC 3.1.3.6). Catalysed by 5'/3'-nucleotidase: PT7_0969.
- 3'-CMP => Cytidine. 3'-CMP + H2O <=> Cytidine + Orthophosphate (R02370, EC 3.1.3.6). Catalysed by 5'/3'-nucleotidase: PT7_0969.

## Modules complete in this genome
- Pyrimidine ribonucleotide biosynthesis, UMP => UDP/UTP,CDP/CTP (M00052)
- Pyrimidine deoxyribonucleotide biosynthesis, UDP => dTTP (M00938)
